# Oxidative phosphorylation - Agarivorans sp. OAG1
KEGG pathway agar00190
Organism: Agarivorans sp. OAG1 (Prokaryotes > Bacteria > other Gammaproteobacteria > Agarivorans)
Derived from the reference map by orthology, which does not show that the pathway is active here.
Class: Metabolism > Energy metabolism

[Reactions]
- Succinate + Quinone => Fumarate + Hydroquinone. Quinone + Succinate <=> Hydroquinone + Fumarate (R02164, EC 1.3.5.1). Catalysed by succinate dehydrogenase flavoprotein subunit: sdhA (OAG1_18150); succinate dehydrogenase iron-sulfur subunit: OAG1_18160; succinate dehydrogenase cytochrome b subunit: OAG1_18130; succinate dehydrogenase membrane anchor subunit: OAG1_18140; succinate dehydrogenase flavoprotein subunit: frdA (OAG1_05090); succinate dehydrogenase iron-sulfur subunit: OAG1_05080; succinate dehydrogenase subunit C: OAG1_05070; succinate dehydrogenase subunit D: OAG1_05060.

[Other genes on the map]
- ccoN (OAG1_20990): cytochrome c oxidase, cbb3-type subunit I [K00404; EC 7.1.1.9]
- ccoO (OAG1_20980): cytochrome c oxidase cbb3-type subunit II [K00405]
- OAG1_20960: cytochrome c oxidase cbb3-type subunit III [K00406]
- ccoQ (OAG1_20970): cytochrome c oxidase cbb3-type subunit IV [K00407]
- petA (OAG1_35430): ubiquinol-cytochrome c reductase iron-sulfur subunit [K00411; EC 7.1.1.8]
- petB (OAG1_35420): ubiquinol-cytochrome c reductase cytochrome b subunit [K00412]
- OAG1_35410: ubiquinol-cytochrome c reductase cytochrome c1 subunit [K00413]
- OAG1_41970: cytochrome ubiquinol oxidase subunit I [K00425; EC 7.1.1.7]
- OAG1_41960: cytochrome bd ubiquinol oxidase subunit II [K00426; EC 7.1.1.7]
- ppk (OAG1_14700): polyphosphate kinase [K00937; EC 2.7.4.1]
- atpB (OAG1_41870): F-type H+-transporting ATPase subunit a [K02108]
- atpF (OAG1_41850): F-type H+-transporting ATPase subunit b [K02109]
- atpE (OAG1_41860): F-type H+-transporting ATPase subunit c [K02110]
- atpA (OAG1_41830): ATP synthase subunit alpha [K02111; EC 7.1.2.2, 7.2.2.1]
- atpD (OAG1_41810): ATP synthase subunit beta [K02112; EC 7.1.2.2, 7.2.2.1]
- atpH (OAG1_41840): F-type H+-transporting ATPase subunit delta [K02113]
- atpC (OAG1_41800): F-type H+-transporting ATPase subunit epsilon [K02114]
- atpG (OAG1_41820): F-type H+-transporting ATPase subunit gamma [K02115]
- cyoE (OAG1_03540): protoheme IX farnesyltransferase [K02257; EC 2.5.1.141]
- ctaG (OAG1_03480): cytochrome c oxidase assembly protein subunit 11 [K02258]
- ctaA (OAG1_03530): cytochrome b561 [K02259; EC 1.17.99.9]
- coxA (OAG1_03470): cytochrome c oxidase subunit 1 [K02274; EC 7.1.1.9]
- OAG1_03460: hypothetical protein [K02275; EC 7.1.1.9]
- coxC (OAG1_03490): MFS transporter [K02276; EC 7.1.1.9]
- OAG1_17980: NADH dehydrogenase [K03885; EC 1.6.5.9]
- ppaC (OAG1_22930): manganese-dependent inorganic pyrophosphatase [K15986; EC 3.6.1.1]
- OAG1_41420: polyphosphate kinase [K22468; EC 2.7.4.34]

[Modules complete in this genome]
- Fumarate reductase, prokaryotes (M00150)
- Cytochrome c oxidase, cbb3-type (M00156)
- Succinate dehydrogenase, prokaryotes (M00149)
- Cytochrome bc1 complex respiratory unit (M00151)
- Cytochrome c oxidase, prokaryotes (M00155)
- F-type ATPase, prokaryotes and chloroplasts (M00157)
